# Nicotinate and nicotinamide metabolism - Malania oleifera
KEGG pathway mof00760
Organism: Malania oleifera (Eukaryotes > Plants > Eudicots > Ximeniaceae)
Projected from a reference pathway through KEGG orthologs, so not all of it need apply to this organism.
Class: Metabolism > Metabolism of cofactors and vitamins

NAD biosynthesis, aspartate => quinolinate => NAD (module M00115, complete in this genome):
Step 1: L-Aspartate => Iminoaspartate. L-Aspartate + Oxygen <=> Iminoaspartate + Hydrogen peroxide (R00481, EC 1.4.3.16). Catalysed by L-aspartate oxidase: 131168071.
Step 2: Iminoaspartate => Quinolinate. Quinolinate + 2 H2O + Orthophosphate <=> Iminoaspartate + Glycerone phosphate (R04292, EC 2.5.1.72). Catalysed by quinolinate synthase: 131145536.
Step 3: Quinolinate => Nicotinate D-ribonucleotide. Nicotinate D-ribonucleotide + Diphosphate + CO2 <=> Quinolinate + 5-Phospho-alpha-D-ribose 1-diphosphate (R03348, EC 2.4.2.19). Catalysed by nicotinate-nucleotide pyrophosphorylase (carboxylating): 131154038.
Step 4: Nicotinate D-ribonucleotide <=> Deamino-NAD+. ATP + Nicotinate D-ribonucleotide <=> Diphosphate + Deamino-NAD+ (R03005, EC 2.7.7.1, 2.7.7.18). Catalysed by nicotinamide mononucleotide adenylyltransferase: 131147666.
Step 5: Deamino-NAD+ => NAD+. ATP + Deamino-NAD+ + L-Glutamine + H2O <=> AMP + Diphosphate + NAD+ + L-Glutamate (R00257, EC 6.3.5.1). Catalysed by NAD+ synthase (glutamine-hydrolysing): 131157958.

Further reactions:
Nicotinate D-ribonucleotide <=> Nicotinate. Nicotinate D-ribonucleotide + Diphosphate + ADP + Orthophosphate <=> Nicotinate + 5-Phospho-alpha-D-ribose 1-diphosphate + ATP + H2O + H+ (R01724, EC 6.3.4.21). Catalysed by nicotinate phosphoribosyltransferase: 131144368.
Nicotinate D-ribonucleotide => Nicotinate D-ribonucleoside. Nicotinate D-ribonucleotide + H2O <=> Nicotinate D-ribonucleoside + Orthophosphate (R03346, EC 3.1.3.5, 3.1.3.-). Catalysed by 5'/3'-nucleotidase: 131151076, 131164939; pyrimidine and pyridine-specific 5'-nucleotidase: 131156517.
Nicotinate D-ribonucleoside => Nicotinate. Nicotinate D-ribonucleoside + H2O <=> Nicotinate + D-Ribose (R10046, EC 3.2.2.3). Catalysed by uridine nucleosidase: 131150394, 131160998.
Deamino-NAD+ => Nicotinate D-ribonucleotide. Deamino-NAD+ + H2O <=> AMP + Nicotinate D-ribonucleotide (R03004, EC 3.6.1.22, 3.6.1.9). Catalysed by ectonucleotide pyrophosphatase/phosphodiesterase family member 1/3: 131157289; NAD+ diphosphatase: 131157222; ADP-ribose/NAD+ diphosphatase: 131154026, 131165058.
NAD+ => Nicotinamide D-ribonucleotide. NAD+ + H2O <=> AMP + Nicotinamide D-ribonucleotide (R00103, EC 3.6.1.22, 3.6.1.9). Catalysed by ectonucleotide pyrophosphatase/phosphodiesterase family member 1/3: 131157289; NAD+ diphosphatase: 131157222; ADP-ribose/NAD+ diphosphatase: 131154026, 131165058.
Nicotinamide D-ribonucleotide <=> NAD+. ATP + Nicotinamide D-ribonucleotide <=> Diphosphate + NAD+ (R00137, EC 2.7.7.1, 2.7.7.18). Catalysed by nicotinamide mononucleotide adenylyltransferase: 131147666.
NAD+ => NADP+. ATP + NAD+ <=> ADP + NADP+ (R00104, EC 2.7.1.23). Catalysed by NAD+ kinase: 131147968, 131157195, 131161874.
NAD+ => Nicotinamide. NAD+ + Histone N6-acetyl-L-lysine + H2O <=> Nicotinamide + Histone-L-lysine + O-Acetyl-ADP-ribose + H+ (R10633, EC 2.3.1.286). Catalysed by NAD-dependent protein deacetylase/lipoamidase sirtuin 4: 131160638; NAD-dependent protein deacetylase sirtuin 6: 131144478.
NAD+ => Nicotinamide. NAD+ + Protein N6-acetyl-L-lysine + H2O <=> Nicotinamide + Protein lysine + O-Acetyl-ADP-ribose + H+ (R10634, EC 2.3.1.286). Catalysed by NAD-dependent protein deacetylase/lipoamidase sirtuin 4: 131160638; NAD-dependent protein deacetylase sirtuin 6: 131144478.
Nicotinamide D-ribonucleotide => Nicotinamide-beta-riboside. Nicotinamide D-ribonucleotide + H2O <=> Nicotinamide-beta-riboside + Orthophosphate (R02323, EC 3.1.3.5, 3.1.3.-). Catalysed by 5'/3'-nucleotidase: 131151076, 131164939; pyrimidine and pyridine-specific 5'-nucleotidase: 131156517.
Nicotinamide-beta-riboside => Nicotinamide. Nicotinamide-beta-riboside + H2O <=> Nicotinamide + D-Ribose (R01273, EC 3.2.2.3). Catalysed by uridine nucleosidase: 131150394, 131160998.

Modules complete in this genome:
NAD biosynthesis, aspartate => quinolinate => NAD (M00115)
